Organism: Triticum aestivum
Source: MapMan bin assignment (PLAZA 5.0)

Component CAP-D2B (3):
- LOC123105670 (condensin-2 complex subunit D3)
- LOC123113997 (condensin-2 complex subunit D3)
- LOC123123496 (condensin-2 complex subunit D3)

Component CAP-G2 (5):
- LOC123091143 (uncharacterized LOC123091143)
- LOC123096150 (uncharacterized LOC123096150)
- LOC123108066 (uncharacterized LOC123108066)
- LOC123180220 (uncharacterized LOC123180220)
- LOC123189199 (uncharacterized LOC123189199)

Component CAP-H2 (5):
LOC123044670, LOC123052544, LOC123121879, LOC123188424, TraesCS5B03G0669500

MapMan bin: Cell cycle organisation > mitosis and meiosis > chromatin condensation > condensin II complex
Identifier: 13.3.1.3
Parent bin: Cell cycle organisation > mitosis and meiosis > chromatin condensation
Child terms with annotated genes: Cell cycle organisation > mitosis and meiosis > chromatin condensation > condensin II complex > component CAP-D2B (3); Cell cycle organisation > mitosis and meiosis > chromatin condensation > condensin II complex > component CAP-G2 (5); Cell cycle organisation > mitosis and meiosis > chromatin condensation > condensin II complex > component CAP-H2 (5)
